Malonyl-CoA biosynthesis in Eubacterium barkeri

Class: Lipid metabolism. Proteins placed by automatic annotation (unreviewed entries).

Sub-pathway: malonyl-CoA from acetyl-CoA
Step 1 of 1: biotin carboxylase (EC 6.3.4.14). Genes: SAMN04488579_101160 (A0A1H3AS43)
  N(6)-biotinyl-L-lysyl-[protein] + hydrogencarbonate + ATP = N(6)-carboxybiotinyl-L-lysyl-[protein] + ADP + phosphate + H(+) [RHEA:13501]
Step 1 of 1: acetyl-CoA carboxytransferase (EC 2.1.3.15). Genes: accD (SAMN04488579_101159, A0A1H3AS32), accA (SAMN04488579_101158, A0A1H3AUE9)
  N(6)-carboxybiotinyl-L-lysyl-[protein] + acetyl-CoA = N(6)-biotinyl-L-lysyl-[protein] + malonyl-CoA [RHEA:54728]
